Leucodelphinidin biosynthesis

Organism: Cynara cardunculus var. scolymus
Source: Plant Reactome R-CCD-1119322; GO: obsolete leucoanthocyanidin biosynthetic process (GO:0051557)

Inferred computationally, by protein orthology, from the curated rice pathway; names of forms and residue numbers follow that pathway's proteins.

Part of: Secondary metabolism

Steps (the source gives no order):

Step 1. eriodictyol+O2+alpha-ketoglutarate->dihydroquercetin+CO2+succinate
Equation: eriodictyol + O2 + 2OG → dihydroquercetin + CO2 + SUCCA
Location: cytosol
Catalysed by: Ccrd_018774, flavanone 3-dioxygenase activity (EC 1.14.11.9)
Where:
  2OG = 2-oxoglutarate(2-)
  dihydroquercetin = (+)-taxifolin
  SUCCA = succinate(2-)

Step 2. dihydrokaempferol + NADPH + H+ + O2 -> dihydroquercetin + NADP+ + H2O
Equation: dihydrokaempferol + NADPH + H+ + O2 → dihydroquercetin + NADP+ + H2O
Location: cytosol
Catalysed by: Ccrd_022494, flavonoid 3'-monooxygenase activity (EC 1.14.14.82)

Members (2): Ccrd_018774, Ccrd_022494